Organism: Mucilaginibacter ginsenosidivorans. Proteins placed by automatic annotation (unreviewed entries).

Sub-pathway: glycine from L-serine
Step 1 of 1: glycine hydroxymethyltransferase (EC 2.1.2.1). Genes: glyA (FRZ54_00420, A0A5B8UQ26)
  (6R)-5,10-methylene-5,6,7,8-tetrahydrofolate + glycine + H2O = (6S)-5,6,7,8-tetrahydrofolate + L-serine [RHEA:15481]

Pathway: glycine biosynthesis (amino-acid biosynthesis) in Mucilaginibacter ginsenosidivorans.
